Pentose and glucuronate interconversion in Adhaeribacter arboris

Class: Carbohydrate metabolism. Proteins placed by automatic annotation (unreviewed entries).

Member: glucuronate isomerase (EC 5.3.1.12). Genes: uxaC (AHMF7605_02630, A0A2T2YAI5), uxaC (AHMF7605_11225, A0A2T2YEX2)
  D-glucuronate = D-fructuronate [RHEA:13049]
  aldehydo-D-galacturonate = keto-D-tagaturonate [RHEA:27702]
Member: mannonate dehydratase (EC 4.2.1.8). Genes: AHMF7605_11210 (A0A2T2YEW0), AHMF7605_06385 (A0A2T2YNW1), uxuA (AHMF7605_10645, A0A2T2YP10)
  D-mannonate = 2-dehydro-3-deoxy-D-gluconate + H2O [RHEA:20097]
